beta-Alanine metabolism - Catenovulum adriaticum
KEGG pathway catt00410
Organism: Catenovulum adriaticum (Prokaryotes > Bacteria > other Gammaproteobacteria > Catenovulum)
Projected from a reference pathway through KEGG orthologs, so not all of it need apply to this organism.
Class: Metabolism > Metabolism of other amino acids

Reactions:
* Propenoyl-CoA <=> 3-Hydroxypropionyl-CoA. 3-Hydroxypropionyl-CoA <=> Propenoyl-CoA + H2O (R03045, EC 4.2.1.17). Catalysed by 3-hydroxyacyl-CoA dehydrogenase / enoyl-CoA hydratase / 3-hydroxybutyryl-CoA epimerase: fadJ (OLW01_05820); 3-hydroxyacyl-CoA dehydrogenase / enoyl-CoA hydratase / 3-hydroxybutyryl-CoA epimerase / enoyl-CoA isomerase: fadB (OLW01_12680).
* beta-Alanine => Pantothenate. ATP + (R)-Pantoate + beta-Alanine <=> AMP + Diphosphate + Pantothenate (R02473, EC 6.3.2.1). Catalysed by pantoate--beta-alanine ligase: panC (OLW01_01700).
